MapMan bin: Nutrient uptake > nitrogen assimilation > nitrate uptake system > regulatory factor (NRT3)
Species: Calamus simplicifolius
Database: MapMan bin assignment (PLAZA 5.0)
Identifier: 25.1.2.6
Parent bin: Nutrient uptake > nitrogen assimilation > nitrate uptake system

Genes assigned to this bin (2):
- CALSI_Maker00005596
- CALSI_Maker00023381
